One subsystem of EMBL GEMs Lactobacillus heilongjiangensis DSM 28069, a genome-scale metabolic model of Lactobacillus heilongjiangensis DSM 28069: 7 reactions and 10 genes.
The model file names no subsystems; reactions are grouped by the subsystem or pathway that their identifiers have in BiGG, VMH, KEGG or MetaCyc, so a group may be only a fragment of its pathway.

- Sedoheptulose 1,7-bisphosphate <-> Dihydroxyacetone phosphate + D-Erythrose 4-phosphate in the cytosol. Sedoheptulose 1,7-bisphosphate D-glyceraldehyde-3-phosphate-lyase (EC 4.1.2.13), encoded by WP_041500184.1.
- D-Glucose 6-phosphate + NADP+ <-> 6-phospho-D-glucono-1,5-lactone + H+ + NADPH in the cytosol. Glucose 6-phosphate dehydrogenase (EC 1.1.1.49), encoded by WP_041500060.1.
- 6-phospho-D-glucono-1,5-lactone + H2O -> 6-Phospho-D-gluconate + H+ in the cytosol. 6-phosphogluconolactonase (EC 3.1.1.31), encoded by WP_041500566.1.
- 6-Phospho-D-gluconate + NADP+ -> CO2 + NADPH + D-Ribulose 5-phosphate in the cytosol. Phosphogluconate dehydrogenase (EC 1.1.1.44), encoded by WP_041499561.1 or WP_041501545.1.
- D-Ribulose 5-phosphate <-> D-Xylulose 5-phosphate in the cytosol. Ribulose 5-phosphate 3-epimerase (EC 5.1.3.1), encoded by WP_041499624.1.
- Alpha-D-Ribose 5-phosphate <-> D-Ribulose 5-phosphate in the cytosol. Ribose-5-phosphate isomerase (EC 5.3.1.6), encoded by WP_041498813.1 or WP_041499270.1 or WP_082330704.1.
- D-Glucose 6-phosphate <-> Beta D glucose 6 phosphate in the cytosol. Glucose 6 phosphate isomerase (EC 5.3.1.9), encoded by WP_041499260.1.

Subsystem: Pentose phosphate pathway